Folate Metabolism in Halomonas smyrnensis AAD6
Subsystem of EMBL GEMs Halomonas smyrnensis AAD6, a genome-scale metabolic model of Halomonas smyrnensis AAD6. It holds 9 reactions and 10 genes.
The model file names no subsystems; reactions are grouped by the subsystem or pathway that their identifiers have in BiGG, VMH, KEGG or MetaCyc, so a group may be only a fragment of its pathway.

1. Folate reductase (FOLR2), EC 1.5.1.3
   NADPH + Folate → 7,8-Dihydrofolate + NADP+  (cytosol)
   Genes: WP_016856136.1

2. Glycolaldehyde dehydrogenase (GCALDD), EC 1.2.1.21
   Glycolaldehyde + H2O + NAD+ → Glycolate + 2 H+ + NADH  (cytosol)
   Genes: WP_016854242.1 or WP_016855637.1

3. 2-amino-4-hydroxy-6-hydroxymethyldihydropteridine diphosphokinase (HPPK)
   ATP + 2 Amino 4 hydroxy 6 hydroxymethyl 7 8 dihydropteridine → AMP + H+ + 2 Amino 4 hydroxy 6 hydroxymethyl 7 8 dihydropteridine diphosphate  (cytosol)
   Genes: WP_016853967.1

4. Dihydropteroate synthase (FOLD3), EC 2.5.1.15
   4-Aminobenzoate + 2 Amino 4 hydroxy 6 hydroxymethyl 7 8 dihydropteridine diphosphate → Dihydropteroate + Diphosphate  (cytosol)
   Genes: WP_016853982.1

5. Methylenetetrahydrofolate dehydrogenase (NADP) (MTHFD), EC 1.5.1.5
   5,10-Methylenetetrahydrofolate + NADP+ ⇌ 5,10-Methenyltetrahydrofolate + NADPH  (cytosol)
   Genes: WP_083868100.1

6. Methenyltetrahydrofolate cyclohydrolase (MTHFC), EC 3.5.4.9
   H2O + 5,10-Methenyltetrahydrofolate ⇌ 10-Formyltetrahydrofolate + H+  (cytosol)
   Genes: WP_083868100.1

7. Formyltetrahydrofolate deformylase (FTHFD), EC 3.5.1.10
   10-Formyltetrahydrofolate + H2O → Formate + H+ + 5,6,7,8-Tetrahydrofolate  (cytosol)
   Genes: WP_016853747.1 or WP_016856441.1

8. Tetrahydrofolate aminomethyltransferase (THFAT), EC 2.1.2.10
   H2O + 5,10-Methenyltetrahydrofolate → 5-Formyltetrahydrofolate + H+  (cytosol)
   Genes: WP_016856611.1

9. Aminomethyltransferase (FOMETRi), EC 2.1.2.10
   5-Formyltetrahydrofolate + H+ → H2O + 5,10-Methenyltetrahydrofolate  (cytosol)
   Genes: WP_016854150.1

Genes: WP_016853982.1, WP_016856136.1, WP_016854150.1, WP_016853747.1, WP_016856441.1, WP_016854242.1, WP_016855637.1, WP_016853967.1, WP_083868100.1, WP_016856611.1